Cell cycle organisation > cytokinesis > endoplasmic reticulum (ER) reorganisation > ER body formation factor (NAIP)
Oryza sativa Kitaake, MapMan bin assignment (PLAZA 5.0)

Identifier: 13.4.5.4
Parent bin: Cell cycle organisation > cytokinesis > endoplasmic reticulum (ER) reorganisation

Genes assigned to this bin (4):
- OsKitaake01g339300
- OsKitaake03g180200
- OsKitaake04g261100
- OsKitaake05g157500
